Nitrogen metabolism - Staphylococcus ureilyticus
KEGG pathway sury00910
Organism: Staphylococcus ureilyticus (Prokaryotes > Bacteria > Bacilli > Staphylococcus)
The steps and any description are KEGG's general ones. This genome's genes are matched to them by orthology.
Class: Metabolism > Energy metabolism

Assimilatory nitrate reduction, nitrate => ammonia (module M00531, partly present):
Step 1: Nitrate <=> Nitrite. Nitrite + Acceptor + H2O <=> Nitrate + Reduced acceptor (R00798, EC 1.7.99.-). Catalysed by nitrate reductase / nitrite oxidoreductase, alpha subunit: MUA21_10225; nitrate reductase / nitrite oxidoreductase, beta subunit: narH (MUA21_10220); nitrate reductase gamma subunit: narI (MUA21_10210).
Step 2: Nitrite => Ammonia. Ammonia + 3 NAD+ + 2 H2O <=> Nitrite + 3 NADH + 3 H+ (R00787, EC 1.7.1.4). Catalysed by nitrite reductase [NAD(P)H] small subunit: nirD (MUA21_10245); nitrite reductase [NAD(P)H] large subunit: nirB (MUA21_10250). Alternatively: Ammonia + 3 NADP+ + 2 H2O <=> Nitrite + 3 NADPH + 3 H+ (R00789, EC 1.7.1.4). Catalysed by nitrite reductase [NAD(P)H] small subunit: nirD; nitrite reductase [NAD(P)H] large subunit: nirB.

Further reactions:
  Nitrate => Nitrite. Nitrate + Hydroquinone <=> Nitrite + Quinone + H2O (R09497, EC 1.7.5.1). Catalysed by nitrate reductase / nitrite oxidoreductase, alpha subunit: MUA21_10225; nitrate reductase / nitrite oxidoreductase, beta subunit: narH; nitrate reductase gamma subunit: narI.
  Carbamoyl phosphate => Carbamate. ATP + Carbamate <=> ADP + Carbamoyl phosphate (R01395, EC 2.7.2.2). Catalysed by carbamate kinase: arcC (MUA21_12090).
  Ammonia => L-Glutamine. ATP + L-Glutamate + Ammonia <=> ADP + Orthophosphate + L-Glutamine (R00253, EC 6.3.1.2). Catalysed by glutamine synthetase: glnA (MUA21_04990).
  L-Glutamate <=> Ammonia. L-Glutamate + NAD+ + H2O <=> 2-Oxoglutarate + Ammonia + NADH + H+ (R00243, EC 1.4.1.2). Catalysed by glutamate dehydrogenase: MUA21_01390, MUA21_03350.
  L-Glutamate <=> Ammonia. L-Glutamate + NADP+ + H2O <=> 2-Oxoglutarate + Ammonia + NADPH + H+ (R00248, EC 1.4.1.13). Catalysed by glutamate synthase (NADPH) large chain: gltB (MUA21_00755); glutamate synthase (NADPH) small chain: MUA21_00760.
  L-Glutamine => L-Glutamate. 2 L-Glutamate + NADP+ <=> L-Glutamine + 2-Oxoglutarate + NADPH + H+ (R00114, EC 1.4.1.13). Catalysed by glutamate synthase (NADPH) large chain: gltB; glutamate synthase (NADPH) small chain: MUA21_00760.
  2-Nitropropane => Nitrite. Ethylnitronate + Oxygen + Reduced FMN <=> Acetaldehyde + Nitrite + FMN + H2O (R00025, EC 1.13.12.16). Catalysed by nitronate monooxygenase: MUA21_03160.
